EMBL GEMs Acidibacillus ferrooxidans SLC66: genome-scale metabolic model of Acidibacillus ferrooxidans SLC66
Built automatically with CarveMe from the RefSeq genome (Machado et al. 2018, PMID 30192979).

The model has 1383 reactions, 1028 metabolites and 615 genes. Metabolites by compartment: cytosol 740, periplasm 155, extracellular space 133.
The model file names no subsystems; reactions are grouped by the subsystem or pathway that their identifiers have in BiGG, VMH, KEGG or MetaCyc, so a group may be only a fragment of its pathway.

Subsystems (reactions, genes):
- Exchange and demand reactions: 133, 0
- Glycerophospholipid metabolism: 114, 13
- Cell Envelope Biosynthesis: 110, 42
- Cofactor and Prosthetic Group Biosynthesis: 103, 83
- Transport, Inner Membrane: 88, 35
- Nucleotide Salvage Pathway: 83, 46
- Alternate Carbon Metabolism: 67, 57
- Transport, Outer Membrane Porin: 52, 2
- Transport: 48, 29
- Membrane Lipid Metabolism: 48, 14
- Transport, extracellular: 35, 15
- Arginine and proline metabolism: 32, 29
- Reactions with no subsystem: 21, 15
- Purine and Pyrimidine Biosynthesis: 20, 17
- Glycolysis / Gluconeogenesis: 19, 23
- Tyrosine, Tryptophan, and Phenylalanine Metabolism: 19, 22
- Inorganic Ion Transport and Metabolism: 19, 10
- Valine, leucine, and isoleucine metabolism: 17, 15
- Methionine Metabolism: 17, 10
- Oxidative Phosphorylation: 16, 20
- Amino acids and related molecules: 15, 14
- Threonine and Lysine Metabolism: 14, 14
- Cysteine Metabolism: 13, 18
- Citric Acid Cycle: 12, 15
- Murein Recycling: 11, 6
- Histidine metabolism: 11, 11
- Murein Biosynthesis: 11, 5
- Pentose phosphate pathway: 10, 8
- Transport, Outer Membrane: 9, 2
- Glycine and Serine Metabolism: 9, 8
- Membrane Metabolism: 9, 1
- Folate Metabolism: 8, 5
- Valine, leucine and isoleucine degradation: 7, 9
- Anaplerotic Reactions: 7, 9
- 4 hydroxyphenylacetate catabolism: 6, 2
- Lipids: 6, 7
- Alanine and Aspartate Metabolism: 6, 10
- Galactose metabolism: 5, 2
- Coenzymes and prosthetic groups: 5, 5
- Carbohydrates and related molecules: 5, 6
- Nitrogen metabolism: 5, 1
- Aromatic Compounds Degradation, B Ketoadipate pathway: 4, 1
- Nucleotide Metabolism: 4, 4
- Amino Acid Metabolism: 4, 4
- Methylglyoxal Metabolism: 4, 7
- Vitamins and Cofactor Biosynthesis: 4, 2
- NAD Metabolism: 4, 4
- Lipopolysaccharide Biosynthesis / Recycling: 4, 0
- Fatty Acid Degradation: 3, 8
- Riboflavin metabolism: 3, 3
- Pyruvate metabolism: 3, 3
- Lysine biosynthesis: 3, 2
- Pyrimidine metabolism: 3, 3
- Fatty acid activation: 3, 3
- Energy Metabolism: 3, 3
- Fatty Acid Metabolism: 3, 0
- Glyoxylate Metabolism: 3, 2
- Glycine, serine, alanine, and threonine metabolism: 3, 2
- TCA cycle: 3, 5
- Glycolysis: 2, 1
- PHAs Metabolism: 2, 1
- Propanoate metabolism: 2, 2
- Nucleotides: 2, 2
- Alternate Carbon and Nitrogen source, Amines and Polyamines Metabolism: 2, 1
- Secondary transporters: 2, 1
- cyanophycin metabolism: 2, 2
- Membrane bioenergetics: 2, 6
- Folate biosynthesis: 2, 2
- Polyprenyl Metabolism: 2, 1
- Fructose and mannose metabolism: 2, 1
- Glutamate metabolism: 2, 3
- Glyoxylate and dicarboxylate metabolism: 2, 3
- Central Metabolism: 2, 3
- Biomass and maintenance functions: 2, 3
- Gluconeogenesis: 2, 0
- Nucleotides and nucleic acids: 2, 4
- Ubiquinone and other terpenoid-quinone biosynthesis: 1, 1
- Benzoate degradation: 1, 2
- Tyrosine metabolism: 1, 0
- Purine metabolism (De novo): 1, 2
- Stickland Reaction: 1, 1
- Glycerolipid metabolism: 1, 1
- Ubiquinone Biosynthesis: 1, 1
- beta-Alanine metabolism: 1, 0
- Sulfur metabolism: 1, 1
- Alanine, aspartate and glutamate metabolism: 1, 1
- Other function: 1, 1
- Phenylacetyl-CoA pathway: 1, 0
- Fatty acid synthesis: 1, 0
- Methane metabolism: 1, 4
- Respiratory chain: 1, 0
- Glycine, serine and threonine metabolism: 1, 2
- One carbon pool by folate: 1, 1
- Calvin cycle/Pentose phosphate pathway: 1, 1
- Putative Transporters: 1, 0
- Butanoate metabolism: 1, 1
- Terpenoid backbone biosynthesis: 1, 1
- Citrate cycle (TCA cycle): 1, 1
- Photosynthesis: 1, 1
- 1 2 Propanediol Catabolism: 1, 1
- Inositol Metabolism: 1, 1
- Starch and sucrose metabolism: 1, 0
- Nicotinate and nicotinamide metabolism: 1, 1
- Purine metabolism: 1, 1
- Phenylalanine metabolism: 1, 0
- Vitamin B6 metabolism: 1, 0
- Raffinose Metabolism: 1, 1
- Alternate Carbon source: 1, 1
- Glycogen and sucrose metabolism: 1, 1
- Oxidoreduction of electron transfer metabolites: 1, 1
- SUC transport: 1, 0
- Phosphate and sulfur: 1, 1
- Sulfur Cysteine and methionine metabolism: 1, 1
- Lipopolysaccharide biosynthesis: 1, 1
- Cofactor and Prosthetic Group Metabolism: 1, 6
- Nucleotide interconversion: 1, 0
- Thiamine metabolism: 1, 0
- Tryptophan metabolism: 1, 2
- Aminosugar metabolism: 1, 1

Biomass reaction Biomass reaction: 0.000215957 10-Formyltetrahydrofolate + 0.497466 L-Alanine + 0.000215957 S-Adenosyl-L-methionine + 0.286451 L-Arginine + 0.233442 L-Asparagine + 0.233442 L-Aspartate + 52.4155 ATP + 0.00504062 Calcium + 0.00504062 Chloride + 0.000557809 Coenzyme A + 9.68419e-05 Co2+ + 0.129292 CTP + 0.000686609 Cu2+ + 0.0886878 L-Cysteine + 0.0253397 DATP + 0.0261638 DCTP + 0.0261638 DGTP + 0.0253397 DTTP + 0.000215957 Flavin adenine dinucleotide oxidized + 0.00650293 Fe2+ + 0.00756142 Fe3+ + 0.254849 L-Glutamine + 0.254849 L-Glutamate + 0.59329 Glycine + 0.208303 GTP + 47.0666 H2O + 0.0917461 L-Histidine + 0.281354 L-Isoleucine + 0.189029 Potassium + 0.436303 L-Leucine + 0.332324 L-Lysine + 0.148832 L-Methionine + 0.00840103 Magnesium + 0.000215957 5,10-Methylenetetrahydrofolate + 0.000669178 Mn2+ + 9.68419e-05 Menaquinol 8 + 0.00177318 Nicotinamide adenine dinucleotide + 0.000432883 Nicotinamide adenine dinucleotide phosphate + 0.179414 L-Phenylalanine + 0.214074 L-Proline + 0.000215957 Pyridoxal 5'-phosphate + 0.000215957 Riboflavin + 0.208977 L-Serine + 0.004201 Sulfate + 0.000215957 5,6,7,8-Tetrahydrofolate + 0.000215957 Thiamine diphosphate + 0.245675 L-Threonine + 0.0550478 L-Tryptophan + 0.133541 L-Tyrosine + 0.0968419 Undecaprenyl-diphospho-N-acetylmuramoyl-(N-acetylglucosamine)-L-ala-D-glu-meso-2,6-diaminopimeloyl-D-ala-D-ala + 0.139553 UTP + 0.409798 L-Valine + 0.000330231 Zinc => 52.2462 ADP + 52.2462 H+ + 52.242 Phosphate + 0.749462 Diphosphate